Molybdopterin biosynthesis in Pontibacter qinzhouensis

Class: Cofactor biosynthesis. Proteins placed by automatic annotation (unreviewed entries).

Member: molybdopterin molybdotransferase (EC 2.10.1.1). Genes: FVR03_07640 (A0A5C8KAY5)
  adenylyl-molybdopterin + molybdate = Mo-molybdopterin + AMP + H(+) [RHEA:35047]
Other members. Genes: FVR03_07635 (A0A5C8KCA0)
